Fatty Acid Metabolism in Paenibacillus polymyxa SC2
Subsystem of EMBL GEMs Paenibacillus polymyxa SC2, a genome-scale metabolic model of Paenibacillus polymyxa SC2. It holds 3 reactions.
The model file names no subsystems; reactions are grouped by the subsystem or pathway that their identifiers have in BiGG, VMH, KEGG or MetaCyc, so a group may be only a fragment of its pathway.

reaction | equation | compartment | EC | gene rule | PMID
PLIPA1E180 | H2O + Phosphatidylethanolamine (dioctadecanoyl, n-C18:0) => 2-Acyl-sn-glycero-3-phosphoethanolamine (n-C18:0) + H+ + Octadecanoate (n-C18:0) | cytosol | 3.1.1.32 | - | -
FAO3: Fatty acid oxidation (octadecanoate) | ATP + 9 Coenzyme A + 8 Flavin adenine dinucleotide oxidized + 8 H2O + 8 Nicotinamide adenine dinucleotide + Octadecanoate (n-C18:0) => 9 Acetyl-CoA + AMP + 8 Flavin adenine dinucleotide reduced + 8 H+ + 8 Nicotinamide adenine dinucleotide - reduced + Diphosphate | cytosol | - | - | -
FAS200 | 3 H+ + Malonyl-CoA + 2 Nicotinamide adenine dinucleotide phosphate - reduced + Octadecanoate (n-C18:0) => CO2 + Coenzyme A + H2O + 2 Nicotinamide adenine dinucleotide phosphate + Arachidic acid | cytosol | - | - | -